MapMan bin: Cell cycle organisation > DNA replication > preinitiation > origin recognition complex > component ORC5
Species: Lactuca sativa
Database: MapMan bin assignment (PLAZA 5.0)
Identifier: 13.2.1.1.5
Parent bin: Cell cycle organisation > DNA replication > preinitiation > origin recognition complex

Genes assigned to this bin (1):
- Lsat_1_v5_gn_7_4881
